Organism: Solanum tuberosum
Source: MapMan bin assignment (Mercator4 v7, UniTato)

Genes assigned to this bin (1):
- Soltu.DM.12G020640

MapMan bin: 29 > 5 > 3 > 1 > 3
Identifier: 29.5.3.1.3
Parent bin: Plant organogenesis > flower formation > floral transition regulation > florigen activity
